Organism: Erithacus rubecula. Proteins placed by automatic annotation (unreviewed entries).

Member: 4-hydroxybenzoate polyprenyltransferase (EC 2.5.1.39). Genes: Ubiad1 (ERIRUB_R03008, A0A7K7GHE1)
  all-trans-decaprenyl diphosphate + 4-hydroxybenzoate = 4-hydroxy-3-(all-trans-decaprenyl)benzoate + diphosphate [RHEA:44564]
  menadiol + (2E,6E,10E)-geranylgeranyl diphosphate = menaquinol-4 + diphosphate [RHEA:74083]
Other members. Genes: Coq9 (ERIRUB_R08951, A0A7K7G616), Coq8a (ERIRUB_R00684, A0A7K7GX93)

Pathway: ubiquinone biosynthesis (cofactor biosynthesis) in Erithacus rubecula.
